Pathway: Cysteine and methionine metabolism - Bacillus rugosus
KEGG pathway bry00270
Organism: Bacillus rugosus (Prokaryotes > Bacteria > Bacilli > Bacillus)
Derived from the reference map by orthology, which does not show that the pathway is active here.
Class: Metabolism > Amino acid metabolism

Cysteine and methionine are sulfur-containing amino acids. Cysteine is synthesized from serine through different pathways in different organism groups. In bacteria and plants, cysteine is converted from serine (via acetylserine) by transfer of hydrogen sulfide. In animals, methionine-derived homocysteine is used as sulfur source and its condensation product with serine (cystathionine) is converted to cysteine. Cysteine is metabolized to pyruvate in multiple routes. Methionine is an essential amino acid, which animals cannot synthesize. In bacteria and plants, methionine is synthesized from aspartate. S-Adenosylmethionine (SAM), synthesized from methionine and ATP, is a methyl group donor in many important transfer reactions including DNA methylation for regulation of gene expression. SAM may also be used to regenerate methionine in the methionine salvage pathway.

## Methionine salvage pathway (module M00034, complete in this genome)
1. L-Methionine => S-Adenosyl-L-methionine. Orthophosphate + Diphosphate + S-Adenosyl-L-methionine <=> ATP + L-Methionine + H2O (R00177, EC 2.5.1.6). Catalysed by S-adenosylmethionine synthetase: metK (M0696_15240).
2. S-Adenosyl-L-methionine => S-Adenosylmethioninamine. S-Adenosyl-L-methionine + H+ <=> S-Adenosylmethioninamine + CO2 (R00178, EC 4.1.1.50). Catalysed by S-adenosylmethionine decarboxylase: speD (M0696_14530).
3. S-Adenosylmethioninamine => 5'-Methylthioadenosine. S-Adenosylmethioninamine + Putrescine <=> 5'-Methylthioadenosine + Spermidine (R01920, EC 2.5.1.16). Catalysed by spermidine synthase: speE (M0696_19065).
4. 5'-Methylthioadenosine => 5-Methylthio-D-ribose. 5'-Methylthioadenosine + H2O <=> Adenine + 5-Methylthio-D-ribose (R01401, EC 3.2.2.9). Catalysed by adenosylhomocysteine nucleosidase: M0696_03010, mtnN (M0696_13620).
5. 5-Methylthio-D-ribose => S-Methyl-5-thio-D-ribose 1-phosphate. ATP + 5-Methylthio-D-ribose <=> ADP + S-Methyl-5-thio-D-ribose 1-phosphate (R04143, EC 2.7.1.100). Catalysed by 5-methylthioribose kinase: mtnK (M0696_07420).
* Alternative to steps 4-5: 5'-Methylthioadenosine => S-Methyl-5-thio-D-ribose 1-phosphate. 5'-Methylthioadenosine + Orthophosphate <=> Adenine + S-Methyl-5-thio-D-ribose 1-phosphate (R01402, EC 2.4.2.28). Catalysed by purine-nucleoside/S-methyl-5'-thioadenosine phosphorylase / adenosine deaminase: pgeF (M0696_08365).
6. S-Methyl-5-thio-D-ribose 1-phosphate <=> S-Methyl-5-thio-D-ribulose 1-phosphate (R04420, EC 5.3.1.23). Catalysed by methylthioribose-1-phosphate isomerase: mtnA (M0696_07415).
7. S-Methyl-5-thio-D-ribulose 1-phosphate => 2,3-Diketo-5-methylthiopentyl-1-phosphate. S-Methyl-5-thio-D-ribulose 1-phosphate <=> 2,3-Diketo-5-methylthiopentyl-1-phosphate + H2O (R07392, EC 4.2.1.109). Catalysed by methylthioribulose-1-phosphate dehydratase: M0696_07445.
8. 2,3-Diketo-5-methylthiopentyl-1-phosphate <=> 2-Hydroxy-3-keto-5-methylthiopentenyl-1-phosphate (R07393, EC 5.3.2.5). Catalysed by 2,3-diketo-5-methylthiopentyl-1-phosphate enolase: mtnW (M0696_07435).
9. 2-Hydroxy-3-keto-5-methylthiopentenyl-1-phosphate => 1,2-Dihydroxy-5-(methylthio)pent-1-en-3-one. 2-Hydroxy-3-keto-5-methylthiopentenyl-1-phosphate + H2O <=> 1,2-Dihydroxy-5-(methylthio)pent-1-en-3-one + Orthophosphate (R07394, EC 3.1.3.87). Catalysed by 2-hydroxy-3-keto-5-methylthiopentenyl-1-phosphate phosphatase: mtnX (M0696_07440).
10. 1,2-Dihydroxy-5-(methylthio)pent-1-en-3-one => 4-Methylthio-2-oxobutanoic acid. 1,2-Dihydroxy-5-(methylthio)pent-1-en-3-one + Oxygen <=> 4-Methylthio-2-oxobutanoic acid + Formate (R07364, EC 1.13.11.54). Catalysed by 1,2-dihydroxy-3-keto-5-methylthiopentene dioxygenase: mtnD (M0696_07450).
11. 4-Methylthio-2-oxobutanoic acid => L-Methionine. 4-Methylthio-2-oxobutanoic acid + L-Glutamate <=> L-Methionine + 2-Oxoglutarate (R07396, EC 2.6.1.57). Catalysed by aromatic-amino-acid transaminase: M0696_20755. Alternatively: L-Glutamine + 4-Methylthio-2-oxobutanoic acid <=> 2-Oxoglutaramate + L-Methionine (R12507, EC 2.6.1.117). Catalysed by L-glutamine---4-(methylsulfanyl)-2-oxobutanoate aminotransferase: mtnE (M0696_07430).

## Methionine biosynthesis, aspartate => homoserine => methionine (module M00017, complete in this genome)
1. L-Aspartate => 4-Phospho-L-aspartate. ATP + L-Aspartate <=> ADP + 4-Phospho-L-aspartate (R00480, EC 2.7.2.4). Catalysed by aspartate kinase: dapG (M0696_09065), M0696_02195, M0696_14260.
2. 4-Phospho-L-aspartate => L-Aspartate 4-semialdehyde. L-Aspartate 4-semialdehyde + Orthophosphate + NADP+ <=> 4-Phospho-L-aspartate + NADPH + H+ (R02291, EC 1.2.1.11). Catalysed by aspartate-semialdehyde dehydrogenase: asd (M0696_09060).
3. L-Aspartate 4-semialdehyde <=> L-Homoserine. L-Homoserine + NAD+ <=> L-Aspartate 4-semialdehyde + NADH + H+ (R01773, EC 1.1.1.3). Catalysed by homoserine dehydrogenase: M0696_16230. Alternatively: L-Homoserine + NADP+ <=> L-Aspartate 4-semialdehyde + NADPH + H+ (R01775, EC 1.1.1.3). Catalysed by homoserine dehydrogenase: M0696_16230.
4. L-Homoserine <=> O-Succinyl-L-homoserine. Succinyl-CoA + L-Homoserine <=> CoA + O-Succinyl-L-homoserine (R01777, EC 2.3.1.46). Catalysed by homoserine O-succinyltransferase/O-acetyltransferase: metA (M0696_10785).
5. O-Succinyl-L-homoserine => L-Cystathionine. O-Succinyl-L-homoserine + L-Cysteine <=> L-Cystathionine + Succinate (R03260, EC 2.5.1.48). Catalysed by cystathionine gamma-synthase: metI (M0696_06535).
6. From the product of step 3: L-Homoserine => O-Phospho-L-homoserine. ATP + L-Homoserine <=> ADP + O-Phospho-L-homoserine (R01771, EC 2.7.1.39). Catalysed by homoserine kinase: thrB (M0696_16220).
7. O-Phospho-L-homoserine => L-Cystathionine. Reaction R13363. No gene is listed for this step.
8. L-Cystathionine => L-Homocysteine. L-Cystathionine + H2O <=> L-Homocysteine + Ammonia + Pyruvate (R01286, EC 4.4.1.13). Catalysed by cysteine-S-conjugate beta-lyase: metC (M0696_06540); cysteine-S-conjugate beta-lyase: patB (M0696_15830).
9. L-Homocysteine => L-Methionine. 5-Methyltetrahydrofolate + L-Homocysteine <=> Tetrahydrofolate + L-Methionine (R00946, EC 2.1.1.13). Catalysed by methionine synthase / methylenetetrahydrofolate reductase (NADH): M0696_06100. Alternatively: 5-Methyltetrahydropteroyltri-L-glutamate + L-Homocysteine <=> Tetrahydropteroyltri-L-glutamate + L-Methionine (R04405, EC 2.1.1.14). Catalysed by 5-methyltetrahydropteroyltriglutamate--homocysteine methyltransferase: metE (M0696_07220).

## Cysteine biosynthesis, methionine => cysteine (module M00609, complete in this genome)
1. L-Methionine => S-Adenosyl-L-methionine. Reaction R00177 (metK), as in step 1 of module M00034.
2. S-Adenosyl-L-methionine <=> S-Adenosyl-L-homocysteine (R10404, EC 2.1.1.-). Catalysed by putative AdoMet-dependent methyltransferase: M0696_13625.
3. S-Adenosyl-L-homocysteine => S-Ribosyl-L-homocysteine. S-Adenosyl-L-homocysteine + H2O <=> S-Ribosyl-L-homocysteine + Adenine (R00194, EC 3.2.2.9). Catalysed by adenosylhomocysteine nucleosidase: M0696_03010, mtnN.
4. S-Ribosyl-L-homocysteine => L-Homocysteine. S-Ribosyl-L-homocysteine <=> (S)-4,5-Dihydroxypentane-2,3-dione + L-Homocysteine (R01291, EC 4.4.1.21). Catalysed by S-ribosylhomocysteine lyase: M0696_15300.
5. L-Homocysteine => L-Cystathionine. O-Acetyl-L-serine + L-Homocysteine <=> L-Cystathionine + Acetate (R10305, EC 2.5.1.134). Catalysed by cystathionine beta-synthase (O-acetyl-L-serine): M0696_13615.
6. L-Cystathionine <=> L-Cysteine. L-Cystathionine + H2O <=> L-Cysteine + Ammonia + 2-Oxobutanoate (R01001, EC 4.4.1.1). Catalysed by cystathionine gamma-lyase / homocysteine desulfhydrase: M0696_13610.

## Cysteine biosynthesis, serine => cysteine (module M00021, complete in this genome)
1. L-Serine <=> O-Acetyl-L-serine. L-Serine + Acetyl-CoA <=> O-Acetyl-L-serine + CoA (R00586, EC 2.3.1.30). Catalysed by serine O-acetyltransferase: cysE (M0696_00610).
2. O-Acetyl-L-serine + Hydrogen sulfide => L-Cysteine. O-Acetyl-L-serine + Hydrogen sulfide <=> L-Cysteine + Acetate (R00897, EC 2.5.1.47). Catalysed by cysteine synthase: cysK (M0696_00435), cysK (M0696_14950).

## Further reactions
* 1,2-Dihydroxy-5-(methylthio)pent-1-en-3-one => 3-(Methylthio)propanoate. 1,2-Dihydroxy-5-(methylthio)pent-1-en-3-one + Oxygen <=> 3-(Methylthio)propanoate + Formate + CO (R07363, EC 1.13.11.53). Catalysed by 1,2-dihydroxy-3-keto-5-methylthiopentene dioxygenase: mtnD.
* L-Homocysteine => L-Methionine. S-Methyl-L-methionine + L-Homocysteine <=> 2 L-Methionine (R11063, EC 2.1.1.10). Catalysed by homocysteine S-methyltransferase: mmuM (M0696_01425).
* L-Homoserine => O-Acetyl-L-homoserine. Acetyl-CoA + L-Homoserine <=> CoA + O-Acetyl-L-homoserine (R01776, EC 2.3.1.31). Catalysed by homoserine O-succinyltransferase/O-acetyltransferase: metA.
* O-Acetyl-L-homoserine => L-Homocysteine. O-Acetyl-L-homoserine + Thiosulfate + Thioredoxin + H+ <=> L-Homocysteine + Sulfite + Thioredoxin disulfide + Acetate (R02026). Catalysed by cystathionine gamma-synthase: metI.
* O-Acetyl-L-homoserine => L-Cystathionine. O-Acetyl-L-homoserine + L-Cysteine <=> L-Cystathionine + Acetate (R03217, EC 2.5.1.48). Catalysed by cystathionine gamma-synthase: metI.
* O-Succinyl-L-homoserine => 2-Oxobutanoate. O-Succinyl-L-homoserine + H2O <=> 2-Oxobutanoate + Succinate + Ammonia (R00999, EC 2.5.1.48). Catalysed by cystathionine gamma-synthase: metI.
* 2-Oxobutanoate <=> (S)-2-Aminobutanoate. (S)-2-Aminobutanoate + 2-Oxoglutarate <=> 2-Oxobutanoate + L-Glutamate (R10991, EC 2.6.1.42). Catalysed by branched-chain amino acid aminotransferase: M0696_01415, M0696_19580.
* O-Succinyl-L-homoserine => L-Homocysteine. O-Succinyl-L-homoserine + Hydrogen sulfide <=> L-Homocysteine + Succinate (R01288, EC 2.5.1.48). Catalysed by cystathionine gamma-synthase: metI.
* L-Cysteine <=> Pyruvate. L-Cysteine + H2O <=> Hydrogen sulfide + Pyruvate + Ammonia (R00782, EC 4.4.1.1, 4.4.1.13). Catalysed by cysteine-S-conjugate beta-lyase: metC; cysteine-S-conjugate beta-lyase: patB; cystathionine gamma-lyase / homocysteine desulfhydrase: M0696_13610.
* L-Cysteine => 3-Sulfino-L-alanine. L-Cysteine + Oxygen <=> 3-Sulfino-L-alanine (R00893, EC 1.13.11.20). Catalysed by cysteine dioxygenase: M0696_15655.
* 3-Sulfino-L-alanine => 3-Sulfinylpyruvate. 3-Sulfino-L-alanine + 2-Oxoglutarate <=> 3-Sulfinylpyruvate + L-Glutamate (R02619, EC 2.6.1.1). Catalysed by aspartate aminotransferase: aspB (M0696_11045); aspartate aminotransferase: M0696_05405.
* Mercaptopyruvate => 3-Mercaptolactate. 3-Mercaptolactate + NAD+ <=> Mercaptopyruvate + NADH + H+ (R03104, EC 1.1.1.27). Catalysed by L-lactate dehydrogenase: M0696_01770.
* L-Cysteine <=> Mercaptopyruvate. L-Cysteine + 2-Oxoglutarate <=> Mercaptopyruvate + Glutamate (R00896, EC 2.6.1.1). Catalysed by aspartate aminotransferase: aspB; aspartate aminotransferase: M0696_05405.
* L-Cysteate <=> 3-Sulfopyruvate. L-Cysteate + 2-Oxoglutarate <=> 3-Sulfopyruvate + L-Glutamate (R02433, EC 2.6.1.1). Catalysed by aspartate aminotransferase: aspB; aspartate aminotransferase: M0696_05405.
* L-Cysteine <=> D-Cysteine (R00903, EC 5.1.1.10). Catalysed by amino-acid racemase: M0696_17345.
* L-Cystine => Thiocysteine. L-Cystine + H2O <=> Pyruvate + Ammonia + Thiocysteine (R02408, EC 4.4.1.1, 4.4.1.13). Catalysed by cysteine-S-conjugate beta-lyase: metC; cysteine-S-conjugate beta-lyase: patB; cystathionine gamma-lyase / homocysteine desulfhydrase: M0696_13610.
* L-Serine => Dehydroalanine. L-Serine <=> Dehydroalanine + H2O (R00590, EC 4.3.1.17). Catalysed by L-serine dehydratase: sdaAB (M0696_08605), sdaAA (M0696_08610).
* O-Phospho-L-serine <=> 3-Phosphonooxypyruvate. O-Phospho-L-serine + 2-Oxoglutarate <=> 3-Phosphonooxypyruvate + L-Glutamate (R04173, EC 2.6.1.52). Catalysed by phosphoserine aminotransferase: serC (M0696_05640).
* 3-Phosphonooxypyruvate <=> 3-Phospho-D-glycerate. 3-Phospho-D-glycerate + NAD+ <=> 3-Phosphonooxypyruvate + NADH + H+ (R01513, EC 1.1.1.95). Catalysed by D-3-phosphoglycerate dehydrogenase / 2-oxoglutarate reductase: M0696_10040, serA (M0696_11400).
* O-Phospho-L-serine => L-Cysteine. O-Phospho-L-serine + Hydrogen sulfide <=> L-Cysteine + Orthophosphate (R07274, EC 2.5.1.47). Catalysed by cysteine synthase: cysK.
* L-Methionine S-oxide => L-Methionine. L-Methionine + Thioredoxin disulfide + H2O <=> L-Methionine S-oxide + Thioredoxin (R02025, EC 1.8.4.14). Catalysed by L-methionine (R)-S-oxide reductase: M0696_14785.
* (2R)-3-Sulfolactate <=> 3-Sulfopyruvate. (2R)-3-Sulfolactate + NAD+ <=> 3-Sulfopyruvate + NADH + H+ (R07136, EC 1.1.1.37). Catalysed by malate dehydrogenase: mdh (M0696_14585).

## Modules complete in this genome
* Cysteine biosynthesis, serine => cysteine (M00021)
* Methionine salvage pathway (M00034)
* Methionine biosynthesis, aspartate => homoserine => methionine (M00017)
* Cysteine biosynthesis, methionine => cysteine (M00609)
